A KEGG organism pathway
Organism: Bradyrhizobium canariense (Prokaryotes > Bacteria > Alphaproteobacteria > Bradyrhizobium)
Projected from a reference pathway through KEGG orthologs, so not all of it need apply to this organism.

Reaction sequence 1 (genes listed for only part of it)
Step 1: Acetyl-CoA <=> Acetoacetyl-CoA. 2 Acetyl-CoA <=> CoA + Acetoacetyl-CoA (R00238, EC 2.3.1.16, 2.3.1.9). Catalysed by acetyl-CoA C-acetyltransferase: BcanWSM471_02770, BcanWSM471_04975, BcanWSM471_11185, BcanWSM471_13975, BcanWSM471_16980, BcanWSM471_17120, BcanWSM471_22845, BcanWSM471_23615, BcanWSM471_27385, BcanWSM471_05835, BcanWSM471_08270, BcanWSM471_32425, BcanWSM471_33900.
Step 2: Acetoacetyl-CoA + Acetyl-CoA => (S)-3-Hydroxy-3-methylglutaryl-CoA. Reaction R01978. No gene is listed for this step.
Step 3: (S)-3-Hydroxy-3-methylglutaryl-CoA => Acetoacetate + Acetyl-CoA. (S)-3-Hydroxy-3-methylglutaryl-CoA <=> Acetyl-CoA + Acetoacetate (R01360, EC 4.1.3.4). Catalysed by hydroxymethylglutaryl-CoA lyase: BcanWSM471_00900, BcanWSM471_19840.
Step 4: Acetoacetate <=> (R)-3-Hydroxybutanoate. (R)-3-Hydroxybutanoate + NAD+ <=> Acetoacetate + NADH + H+ (R01361, EC 1.1.1.30). Catalysed by 3-hydroxybutyrate dehydrogenase: BcanWSM471_02605, BcanWSM471_06235, BcanWSM471_13250.
Step 5: From the product of step 3: Acetoacetate => Acetone. Acetoacetate <=> Acetone + CO2 (R01366, EC 4.1.1.4). Catalysed by acetoacetate decarboxylase: BcanWSM471_02610, BcanWSM471_17100.

Reaction sequence 2 (genes listed for only part of it)
Step 1: L-Glutamate => 4-Aminobutanoate. Reaction R00261. No gene is listed for this step.
Step 2: 4-Aminobutanoate <=> Succinate semialdehyde. 4-Aminobutanoate + Pyruvate <=> Succinate semialdehyde + L-Alanine (R10178, EC 2.6.1.96). Catalysed by 4-aminobutyrate---pyruvate transaminase: BcanWSM471_17980.
Step 3: Succinate semialdehyde => Succinate. Succinate semialdehyde + NAD+ + H2O <=> Succinate + NADH + H+ (R00713, EC 1.2.1.16). Catalysed by succinate-semialdehyde dehydrogenase / glutarate-semialdehyde dehydrogenase: BcanWSM471_00325, BcanWSM471_24920. Alternatively: Succinate semialdehyde + NADP+ + H2O <=> Succinate + NADPH + H+ (R00714, EC 1.2.1.16, 1.2.1.79). Catalysed by succinate-semialdehyde dehydrogenase / glutarate-semialdehyde dehydrogenase: BcanWSM471_00325, BcanWSM471_24920.

Further reactions
- Acetoacetate <=> Acetoacetyl-CoA. Succinyl-CoA + Acetoacetate <=> Succinate + Acetoacetyl-CoA (R00410, EC 2.8.3.5). Catalysed by 3-oxoacid CoA-transferase subunit A: BcanWSM471_30915; 3-oxoacid CoA-transferase subunit B: BcanWSM471_30910.
- Acetoacetyl-CoA <=> Acetoacetate. Acetoacetyl-CoA + Acetate <=> Acetoacetate + Acetyl-CoA (R01359, EC 2.8.3.8). Catalysed by acetate CoA/acetoacetate CoA-transferase alpha subunit: BcanWSM471_19420, BcanWSM471_28085; acetate CoA/acetoacetate CoA-transferase beta subunit: BcanWSM471_19415, BcanWSM471_28090.
- Acetoacetate => Acetoacetyl-CoA. ATP + Acetoacetate + CoA <=> AMP + Diphosphate + Acetoacetyl-CoA (R01357, EC 6.2.1.16). Catalysed by acetoacetyl-CoA synthetase: BcanWSM471_20935.
- Methyl acetate => Methanol. Methyl acetate + H2O <=> Acetate + Methanol (R10705, EC 3.1.1.114). Catalysed by methyl acetate hydrolase: BcanWSM471_00335.
- Succinate <=> Fumarate. Quinone + Succinate <=> Hydroquinone + Fumarate (R02164, EC 1.3.5.1). Catalysed by succinate dehydrogenase flavoprotein subunit: sdhA (BcanWSM471_01765); succinate dehydrogenase iron-sulfur subunit: BcanWSM471_01760, BcanWSM471_27930; succinate dehydrogenase cytochrome b subunit: sdhC (BcanWSM471_01775); succinate dehydrogenase membrane anchor subunit: sdhD (BcanWSM471_01770).
- (R)-Malate <=> Pyruvate. (R)-Malate + NAD+ <=> Pyruvate + CO2 + NADH + H+ (R00215, EC 1.1.1.83). Catalysed by tartrate dehydrogenase/decarboxylase / D-malate dehydrogenase: BcanWSM471_13880, BcanWSM471_28860.
- Pyruvate => (S)-2-Acetolactate. (S)-2-Acetolactate + CO2 <=> 2 Pyruvate (R00226, EC 2.2.1.6). Catalysed by acetolactate synthase I/II/III large subunit: BcanWSM471_08515, BcanWSM471_14110, BcanWSM471_17420, BcanWSM471_28495, BcanWSM471_30060, BcanWSM471_31725; acetolactate synthase I/III small subunit: ilvN (BcanWSM471_28485).
- Pyruvate => Acetyl-CoA. 2 Reduced ferredoxin + Acetyl-CoA + CO2 + 2 H+ <=> 2 Oxidized ferredoxin + Pyruvate + CoA (R01196, EC 1.2.7.11). Catalysed by 2-oxoglutarate/2-oxoacid ferredoxin oxidoreductase subunit alpha: BcanWSM471_29745; 2-oxoglutarate/2-oxoacid ferredoxin oxidoreductase subunit beta: BcanWSM471_29750.
- Butanoyl-CoA <=> Butanoic acid. Butanoyl-CoA + Acetate <=> Butanoic acid + Acetyl-CoA (R01179, EC 2.8.3.8). Catalysed by acetate CoA/acetoacetate CoA-transferase alpha subunit: BcanWSM471_19420, BcanWSM471_28085; acetate CoA/acetoacetate CoA-transferase beta subunit: BcanWSM471_19415, BcanWSM471_28090.
- Crotonoyl-CoA <=> (S)-3-Hydroxybutanoyl-CoA. (S)-3-Hydroxybutanoyl-CoA <=> Crotonoyl-CoA + H2O (R03026, EC 4.2.1.150, 4.2.1.17). Catalysed by enoyl-CoA hydratase: BcanWSM471_14450; short-chain-enoyl-CoA hydratase: BcanWSM471_20250; 3-hydroxyacyl-CoA dehydrogenase / enoyl-CoA hydratase / 3-hydroxybutyryl-CoA epimerase: BcanWSM471_04980, BcanWSM471_11190.
- (S)-3-Hydroxybutanoyl-CoA <=> Acetoacetyl-CoA. (S)-3-Hydroxybutanoyl-CoA + NAD+ <=> Acetoacetyl-CoA + NADH + H+ (R01975, EC 1.1.1.35). Catalysed by 3-hydroxyacyl-CoA dehydrogenase / enoyl-CoA hydratase / 3-hydroxybutyryl-CoA epimerase: BcanWSM471_04980, BcanWSM471_11190; 3-hydroxyacyl-CoA dehydrogenase: BcanWSM471_05825.
- (S)-3-Hydroxybutanoyl-CoA <=> Acetoacetyl-CoA. (S)-3-Hydroxybutanoyl-CoA + NADP+ <=> Acetoacetyl-CoA + NADPH + H+ (R01976, EC 1.1.1.157). Catalysed by 3-hydroxybutyryl-CoA dehydrogenase: BcanWSM471_26935, BcanWSM471_27635, BcanWSM471_34175.
- (S)-3-Hydroxybutanoyl-CoA <=> (R)-3-Hydroxybutanoyl-CoA (R03276, EC 5.1.2.3). Catalysed by 3-hydroxyacyl-CoA dehydrogenase / enoyl-CoA hydratase / 3-hydroxybutyryl-CoA epimerase: BcanWSM471_04980, BcanWSM471_11190.
- (R)-3-Hydroxybutanoyl-CoA <=> Acetoacetyl-CoA. (R)-3-Hydroxybutanoyl-CoA + NADP+ <=> Acetoacetyl-CoA + NADPH + H+ (R01977, EC 1.1.1.36). Catalysed by acetoacetyl-CoA reductase: phbB (BcanWSM471_02775).
- (R)-3-Hydroxybutanoyl-CoA <=> Poly-beta-hydroxybutyrate. n (R)-3-Hydroxybutanoyl-CoA <=> Poly-beta-hydroxybutyrate + n CoA (R04254, EC 2.3.1.304). Catalysed by poly[(R)-3-hydroxyalkanoate] polymerase subunit PhaC: BcanWSM471_13735, phaC (BcanWSM471_19105), BcanWSM471_26855.
- Poly-beta-hydroxybutyrate <=> (R)-3-((R)-3-Hydroxybutanoyloxy)butanoate. Poly-beta-hydroxybutyrate + H2O <=> Poly[(R)-3-hydroxybutanoate]x + (R)-3-((R)-3-Hydroxybutanoyloxy)butanoate (R05118, EC 3.1.1.75). Catalysed by poly(3-hydroxybutyrate) depolymerase: phaZ (BcanWSM471_29590), phaZ (BcanWSM471_36290).
- Maleic acid <=> Fumarate (R01087, EC 5.2.1.1). Catalysed by maleate isomerase: BcanWSM471_16025.

This pathway is Butanoate metabolism - Bradyrhizobium canariense.
KEGG pathway bcan00650
Class: Metabolism > Carbohydrate metabolism
